EIF5A hypusination in Schizosaccharomyces cryophilus OY26

Class: Protein modification. Proteins placed by automatic annotation (unreviewed entries).

Member: deoxyhypusine monooxygenase (EC 1.14.99.29). Genes: LIA1 (SPOG_01154, S9X9I9)
  [eIF5A protein]-deoxyhypusine + AH2 + O2 = [eIF5A protein]-hypusine + A + H2O [RHEA:14101]
